AGORA2 Prevotella sp C561: CoA synthesis
Organism: Prevotella sp C561
9 reactions and 6 genes.
Reactions are grouped by the subsystem they have in other AGORA2 strains.

reaction | equation | compartment | EC | gene rule | PMID
ACPS1: acyl-carrier protein synthase | apoprotein + CoA -> acyl carrier protein + H+ + adenosine 3,5-bismonophosphate(4-) | cytoplasm | 2.7.8.7 | - | -
MOHMT: 3-methyl-2-oxobutanoate hydroxymethyltransferase | 3-methyl-2-oxobutanoate + H2O + 5,10-Methylenetetrahydrofolate -> 2-Dehydropantoate + 5,6,7,8-Tetrahydrofolate | cytoplasm | 2.1.2.11 | HMPREF0666_RS02115 | -
PANTS: pantothenate synthase | beta-alanine + ATP + (R)-Pantoate -> AMP + H+ + (R)-Pantothenate + Diphosphate | cytoplasm | 6.3.2.1 | HMPREF0666_RS01795 | -
PNTK: Pantothenate Kinase | ATP + (R)-Pantothenate -> D-4-Phosphopantothenate + ADP + H+ | cytoplasm | 2.7.1.33 | HMPREF0666_RS01705 | -
PPNCL3: Phosphopantothenate-Cysteine Ligase | D-4-Phosphopantothenate + ATP + L-cysteine -> N-((R)-4-Phosphopantothenoyl)-L-cysteine + AMP + H+ + Diphosphate | cytoplasm | 6.3.2.-, 6.3.2.5 | HMPREF0666_RS04900 | -
PPCDC: Phosphopantothenoylcysteine Decarboxylase | N-((R)-4-Phosphopantothenoyl)-L-cysteine + H+ -> CO2 + Pantetheine 4-phosphate | cytoplasm | 4.1.1.36 | HMPREF0666_RS04900 and HMPREF0666_RS04900 | -
PTPAT: Phosphopantetheine Adenylyltransferase (Ec 2.7.7.3) | ATP + H+ + Pantetheine 4-phosphate -> Dephospho-CoA + Diphosphate | cytoplasm | - | HMPREF0666_RS04085 | -
DPCOAK: Dephospho Coenzyme A Kinase | ATP + Dephospho-CoA -> ADP + CoA + H+ | cytoplasm | 2.7.1.24 | HMPREF0666_RS06315 | -
r0671: (R)-4-Phosphopantothenate:L-Cysteine Ligase Ec:6.3.2.5 | D-4-Phosphopantothenate + CTP + L-cysteine -> N-((R)-4-Phosphopantothenoyl)-L-cysteine + CMP + H+ + Diphosphate | cytoplasm | 6.3.2.5 | HMPREF0666_RS04900 | -